Organism: Gilliamella intestini. Proteins placed by automatic annotation (unreviewed entries).

Sub-pathway: (S)-tetrahydrodipicolinate from L-aspartate
Step 1 of 4: aspartate kinase (EC 2.7.2.4). Genes: GA0061080_100119 (A0A1C3YQ91)
  L-aspartate + ATP = 4-phospho-L-aspartate + ADP [RHEA:23776]
Step 1 of 4: aspartate kinase (EC 2.7.2.4); homoserine dehydrogenase (EC 1.1.1.3). Genes: GA0061080_101224 (A0A1C4ALP4)
  L-aspartate + ATP = 4-phospho-L-aspartate + ADP [RHEA:23776]
  L-homoserine + NADP(+) = L-aspartate 4-semialdehyde + NADPH + H(+) [RHEA:15761]
  L-homoserine + NAD(+) = L-aspartate 4-semialdehyde + NADH + H(+) [RHEA:15757]
Step 2 of 4: aspartate-semialdehyde dehydrogenase (EC 1.2.1.11). Genes: asd (GA0061080_101067, A0A1C4AFQ1)
  L-aspartate 4-semialdehyde + phosphate + NADP(+) = 4-phospho-L-aspartate + NADPH + H(+) [RHEA:24284]
Step 3 of 4: 4-hydroxy-tetrahydrodipicolinate synthase (EC 4.3.3.7). Genes: dapA (GA0061080_10589, A0A1C4D404)
  L-aspartate 4-semialdehyde + pyruvate = (2S,4S)-4-hydroxy-2,3,4,5-tetrahydrodipicolinate + H2O + H(+) [RHEA:34171]
Step 4 of 4: 4-hydroxy-tetrahydrodipicolinate reductase (EC 1.17.1.8). Genes: dapB (GA0061080_103512, A0A1C4CD23)
  (S)-2,3,4,5-tetrahydrodipicolinate + NAD(+) + H2O = (2S,4S)-4-hydroxy-2,3,4,5-tetrahydrodipicolinate + NADH + H(+) [RHEA:35323]
  (S)-2,3,4,5-tetrahydrodipicolinate + NADP(+) + H2O = (2S,4S)-4-hydroxy-2,3,4,5-tetrahydrodipicolinate + NADPH + H(+) [RHEA:35331]

Sub-pathway: LL-2,6-diaminopimelate from (S)-tetrahydrodipicolinate (succinylase route)
Step 1 of 3: 2,3,4,5-tetrahydropyridine-2,6-dicarboxylate N-succinyltransferase (EC 2.3.1.117). Genes: dapD (GA0061080_10256, A0A1C4BTP9)
  (S)-2,3,4,5-tetrahydrodipicolinate + succinyl-CoA + H2O = (S)-2-succinylamino-6-oxoheptanedioate + CoA [RHEA:17325]
Step 3 of 3: succinyl-diaminopimelate desuccinylase (EC 3.5.1.18). Genes: dapE (GA0061080_10582, A0A1C4D385)
  N-succinyl-(2S,6S)-2,6-diaminopimelate + H2O = (2S,6S)-2,6-diaminopimelate + succinate [RHEA:22608]

Sub-pathway: DL-2,6-diaminopimelate from LL-2,6-diaminopimelate
Step 1 of 1: diaminopimelate epimerase (EC 5.1.1.7). Genes: dapF (GA0061080_100238, A0A1C3YYR6)
  (2S,6S)-2,6-diaminopimelate = meso-2,6-diaminopimelate [RHEA:15393]

Sub-pathway: L-lysine from DL-2,6-diaminopimelate
Step 1 of 1: diaminopimelate decarboxylase (EC 4.1.1.20). Genes: lysA (GA0061080_100239, A0A1C3YYK0)
  meso-2,6-diaminopimelate + H(+) = L-lysine + CO2 [RHEA:15101]

Pathway: L-lysine biosynthesis via DAP pathway (amino-acid biosynthesis) in Gilliamella intestini.
